A KEGG organism pathway
Organism: Halobacterium salinarum NRC-1 (Prokaryotes > Archaea > Methanobacteriota > Halobacterium)
Derived from the reference map by orthology, which does not show that the pathway is active here.

## Reactions
3-[(3aS,4S,5R,7aS)-5-Hydroxy-7a-methyl-1-oxooctahydro-1H-inden-4-yl]-3-oxopropanoyl-CoA => Acetyl-CoA + (3aS,4S,5R,7aS)-5-Hydroxy-7a-methyl-1-oxooctahydro-1H-indene-4-carboxyl-CoA. 3-[(3aS,4S,5R,7aS)-5-Hydroxy-7a-methyl-1-oxooctahydro-1H-inden-4-yl]-3-oxopropanoyl-CoA + CoA <=> (3aS,4S,5R,7aS)-5-Hydroxy-7a-methyl-1-oxooctahydro-1H-indene-4-carboxyl-CoA + Acetyl-CoA (R13479, EC 2.3.1.16). Catalysed by acetyl-CoA acyltransferase: aca (VNG_2063G).
9-Carboxy-6-methyl-3,7-dioxononanoyl-CoA => Acetyl-CoA + 7-Carboxy-4-methyl-5-oxoheptanoyl-CoA. 9-Carboxy-6-methyl-3,7-dioxononanoyl-CoA + CoA <=> 7-Carboxy-4-methyl-5-oxoheptanoyl-CoA + Acetyl-CoA (R13483, EC 2.3.1.16). Catalysed by acetyl-CoA acyltransferase: aca.
3,24-Dioxocholest-4-en-26-oyl-CoA => Propanoyl-CoA + 3-Oxochol-4-en-24-oyl-CoA. 3,24-Dioxocholest-4-en-26-oyl-CoA + CoA <=> 3-Oxochol-4-en-24-oyl-CoA + Propanoyl-CoA (R13467, EC 2.3.1.16). Catalysed by acetyl-CoA acyltransferase: aca.
3,22-Dioxochol-4-en-24-oyl-CoA => Acetyl-CoA + 3-Oxopregnene-20-carboxyl-CoA. 3,22-Dioxochol-4-en-24-oyl-CoA + CoA <=> 3-Oxopregnene-20-carboxyl-CoA + Acetyl-CoA (R13471, EC 2.3.1.16). Catalysed by acetyl-CoA acyltransferase: aca.

This pathway is Steroid degradation - Halobacterium salinarum NRC-1.
KEGG pathway hal00984
Class: Metabolism > Xenobiotics biodegradation and metabolism
